Gut microbiome atlas model msp_2090: Ubiquinone and other terpenoid-quinone biosynthesis
Organism: unclassified Prevotella (metagenomic species pangenome msp_2090)
6 reactions.
The model file names no subsystems; reactions are grouped by the subsystem or pathway that their identifiers have in BiGG, VMH, KEGG or MetaCyc, so a group may be only a fragment of its pathway.

reaction | equation | compartment | EC | gene rule | PMID
L-Tyrosine:2-oxoglutarate aminotransferase | 2-Oxoglutarate + L-Tyrosine <-> L-Glutamate + p-hydroxyphenylpyruvate | cytosol | 2.6.1.1, 2.6.1.1, 2.6.1.9, 2.6.1.5, 2.6.1.57, 2.6.1.9 | - | -
O-Succinylbenzoate:CoA ligase (AMP-forming) | ATP + CoA + H+ + Succinylbenzoate -> PPi + AMP + Succinylbenzoyl-CoA | cytosol | 6.2.1.26 | - | -
rxn03397 | S-Adenosyl-L-methionine + 2-Octaprenyl-6-methoxy-1,4-benzoquinone -> S-Adenosyl-homocysteine + H+ + 2-Octaprenyl-3-methyl-6-methoxy-1,4-benzoquinone | cytosol | 2.1.1.- | - | -
rxn04674 | S-Adenosyl-L-methionine + Demethylphylloquinone -> S-Adenosyl-homocysteine + H+ + Vitamin K1 | cytosol | 2.1.1.- | - | -
s-adenosylmethione:2-demethylmenaquinol methyltransferase | S-Adenosyl-L-methionine + H+ + 2dmmq7 -> S-Adenosyl-homocysteine + mql7 | cytosol | 2.1.1.- | - | -
2-succinyl-5-enolpyruvyl-6-hydroxy-3-cyclohexene-1-carboxylate | 2-Oxoglutarate + H+ + Isochorismate -> CO2 + 2-Succinyl-5-enolpyruvyl-6-hydroxy-3-cyclohexene-1-carboxylate | cytosol | 2.2.1.9 | - | -